Organism: Glaciimonas immobilis. Proteins placed by automatic annotation (unreviewed entries).

Sub-pathway: IMP from 5-formamido-1-(5-phospho-D-ribosyl)imidazole-4-carboxamide
Step 1 of 1: IMP cyclohydrolase (EC 3.5.4.10); phosphoribosylaminoimidazolecarboxamide formyltransferase (EC 2.1.2.3). Genes: purH (HNR39_001935, A0A840RU90)
  IMP + H2O = 5-formamido-1-(5-phospho-D-ribosyl)imidazole-4-carboxamide [RHEA:18445]
  (6R)-10-formyltetrahydrofolate + 5-amino-1-(5-phospho-beta-D-ribosyl)imidazole-4-carboxamide = 5-formamido-1-(5-phospho-D-ribosyl)imidazole-4-carboxamide + (6S)-5,6,7,8-tetrahydrofolate [RHEA:22192]

Sub-pathway: N(1)-(5-phospho-D-ribosyl)glycinamide from 5-phospho-alpha-D-ribose 1-diphosphate
Step 1 of 2: amidophosphoribosyltransferase (EC 2.4.2.14). Genes: purF (HNR39_003756, A0A840RZ17)
  5-phospho-beta-D-ribosylamine + L-glutamate + diphosphate = 5-phospho-alpha-D-ribose 1-diphosphate + L-glutamine + H2O [RHEA:14905]
Step 2 of 2: phosphoribosylamine--glycine ligase (EC 6.3.4.13). Genes: purD (HNR39_002306, A0A840RV60)
  5-phospho-beta-D-ribosylamine + glycine + ATP = N(1)-(5-phospho-beta-D-ribosyl)glycinamide + ADP + phosphate + H(+) [RHEA:17453]

Sub-pathway: N(2)-formyl-N(1)-(5-phospho-D-ribosyl)glycinamide from N(1)-(5-phospho-D-ribosyl)glycinamide (10-formyl THF route)
Step 1 of 1: phosphoribosylglycinamide formyltransferase 1 (EC 2.1.2.2). Genes: purN (HNR39_004402, A0A840RXA4)
  N(1)-(5-phospho-beta-D-ribosyl)glycinamide + (6R)-10-formyltetrahydrofolate = N(2)-formyl-N(1)-(5-phospho-beta-D-ribosyl)glycinamide + (6S)-5,6,7,8-tetrahydrofolate + H(+) [RHEA:15053]

Sub-pathway: N(2)-formyl-N(1)-(5-phospho-D-ribosyl)glycinamide from N(1)-(5-phospho-D-ribosyl)glycinamide (formate route)
Step 1 of 1: phosphoribosylglycinamide formyltransferase 2 (EC 6.3.1.21). Genes: purT (HNR39_000388, A0A840RNS0)
  N(1)-(5-phospho-beta-D-ribosyl)glycinamide + formate + ATP = N(2)-formyl-N(1)-(5-phospho-beta-D-ribosyl)glycinamide + ADP + phosphate + H(+) [RHEA:24829]

Sub-pathway: 5-amino-1-(5-phospho-D-ribosyl)imidazole from N(2)-formyl-N(1)-(5-phospho-D-ribosyl)glycinamide
Step 1 of 2: phosphoribosylformylglycinamidine synthase (EC 6.3.5.3). Genes: purL (HNR39_004493, A0A840RYK2)
  N(2)-formyl-N(1)-(5-phospho-beta-D-ribosyl)glycinamide + L-glutamine + ATP + H2O = 2-formamido-N(1)-(5-O-phospho-beta-D-ribosyl)acetamidine + L-glutamate + ADP + phosphate + H(+) [RHEA:17129]
Step 2 of 2: phosphoribosylformylglycinamidine cyclo-ligase (EC 6.3.3.1). Genes: purM (HNR39_003307, A0A840RXR1)
  2-formamido-N(1)-(5-O-phospho-beta-D-ribosyl)acetamidine + ATP = 5-amino-1-(5-phospho-beta-D-ribosyl)imidazole + ADP + phosphate + H(+) [RHEA:23032]

Sub-pathway: 5-amino-1-(5-phospho-D-ribosyl)imidazole-4-carboxylate from 5-amino-1-(5-phospho-D-ribosyl)imidazole (N5-CAIR route)
Step 1 of 2: 5-(carboxyamino)imidazole ribonucleotide synthase (EC 6.3.4.18). Genes: purK (HNR39_002114, A0A840RUY8)
  5-amino-1-(5-phospho-beta-D-ribosyl)imidazole + hydrogencarbonate + ATP = 5-carboxyamino-1-(5-phospho-D-ribosyl)imidazole + ADP + phosphate + 2 H(+) [RHEA:19317]
Step 2 of 2: 5-(carboxyamino)imidazole ribonucleotide mutase (EC 5.4.99.18). Genes: purE (HNR39_002113, A0A840RTB2)
  5-carboxyamino-1-(5-phospho-D-ribosyl)imidazole + H(+) = 5-amino-1-(5-phospho-D-ribosyl)imidazole-4-carboxylate [RHEA:13193]

Sub-pathway: 5-amino-1-(5-phospho-D-ribosyl)imidazole-4-carboxamide from 5-amino-1-(5-phospho-D-ribosyl)imidazole-4-carboxylate
Step 1 of 2: phosphoribosylaminoimidazolesuccinocarboxamide synthase (EC 6.3.2.6). Genes: purC (HNR39_002112, A0A840RPG8)
  5-amino-1-(5-phospho-D-ribosyl)imidazole-4-carboxylate + L-aspartate + ATP = (2S)-2-[5-amino-1-(5-phospho-beta-D-ribosyl)imidazole-4-carboxamido]succinate + ADP + phosphate + 2 H(+) [RHEA:22628]
Step 2 of 2: adenylosuccinate lyase (EC 4.3.2.2). Genes: HNR39_002769 (A0A840RR59)
  (2S)-2-[5-amino-1-(5-phospho-beta-D-ribosyl)imidazole-4-carboxamido]succinate = 5-amino-1-(5-phospho-beta-D-ribosyl)imidazole-4-carboxamide + fumarate [RHEA:23920]
  N(6)-(1,2-dicarboxyethyl)-AMP = fumarate + AMP [RHEA:16853]

Sub-pathway: formate from 10-formyl-5,6,7,8-tetrahydrofolate
Step 1 of 1: formyltetrahydrofolate deformylase (EC 3.5.1.10). Genes: purU (HNR39_001267, A0A840RS85)
  (6R)-10-formyltetrahydrofolate + H2O = (6S)-5,6,7,8-tetrahydrofolate + formate + H(+) [RHEA:19833]

Pathway: IMP biosynthesis via de novo pathway (purine metabolism) in Glaciimonas immobilis.
